MapMan bin: Cell wall organisation > cellulose > cellulose modification
Species: Glycine max
Database: MapMan bin assignment (PLAZA 5.0)
Identifier: 21.1.3
Parent bin: Cell wall organisation > cellulose
Child terms with annotated genes: Cell wall organisation > cellulose > cellulose modification > class-B endo-1,4-beta-glucanase (7); Cell wall organisation > cellulose > cellulose modification > class-C endo-1,4-beta-glucanase (4)

Cell wall organisation > cellulose > cellulose modification > class-B endo-1,4-beta-glucanase (7):
- LOC100793900 (endoglucanase 17)
- LOC100802662 (endoglucanase 8)
- LOC100791156 (endoglucanase 9)
- LOC100788283 (endoglucanase 9)
- LOC100789144 (endoglucanase 17)
- LOC100804372 (endoglucanase 8)
- CEL7 (alpha family endo-beta-1,4-glucanase)

Cell wall organisation > cellulose > cellulose modification > class-C endo-1,4-beta-glucanase (4):
- LOC100812170 (endoglucanase 5)
- LOC100802420 (endoglucanase 5)
- CEL8 (endo-1,4-beta-glucanase)
- LOC732598 (endoglucanase 6)
